Organism: Pseudomonas saudiphocaensis. Proteins placed by automatic annotation (unreviewed entries).

Sub-pathway: deamido-NAD(+) from nicotinate D-ribonucleotide
Step 1 of 1: nicotinate-nucleotide adenylyltransferase (EC 2.7.7.18). Genes: nadD (BN1079_01902, A0A078LTT6)
  nicotinate beta-D-ribonucleotide + ATP + H(+) = deamido-NAD(+) + diphosphate [RHEA:22860]

Sub-pathway: NAD(+) from deamido-NAD(+) (ammonia route)
Step 1 of 1: NAD(+) synthase (EC 6.3.1.5). Genes: nadE (BN1079_01199, A0A078LS40)
  deamido-NAD(+) + NH4(+) + ATP = AMP + diphosphate + NAD(+) + H(+) [RHEA:21188]

Sub-pathway: iminoaspartate from L-aspartate (oxidase route)
Step 1 of 1: L-aspartate oxidase (EC 1.4.3.16). Genes: nadB (BN1079_03339, A0A078LXV5)
  L-aspartate + O2 = iminosuccinate + H2O2 [RHEA:25876]

Sub-pathway: quinolinate from iminoaspartate
Step 1 of 1: quinolinate synthase (EC 2.5.1.72). Genes: nadA (BN1079_00980, A0A078LM87)
  iminosuccinate + dihydroxyacetone phosphate = quinolinate + phosphate + 2 H2O + H(+) [RHEA:25888]

Not placed at a step:
Other members. Genes: nadC (BN1079_01721, A0A078LT69)

Pathway: NAD(+) biosynthesis (cofactor biosynthesis) in Pseudomonas saudiphocaensis.
